Organism: Setaria italica. PlantSEED functional roles with their genes and reactions; genes were assigned by protein similarity to curated Arabidopsis enzymes.

GTP cyclohydrolase I (EC 3.5.4.16) type 1
  genes: Si021939m
  H2O + GTP => Formate + H+ + 7,8-Dihydroneopterin 3'-triphosphate
Dihydroneopterin aldolase (EC 4.1.2.25)
  genes: Si030989m, Si014629m
  Dihydroneopterin <=> Glycolaldehyde + 6-hydroxymethyl dihydropterin
2-amino-4-hydroxy-6-hydroxymethyldihydropteridine pyrophosphokinase (EC 2.7.6.3)
  genes: Si029695m, Si026336m, Si000970m
  ATP + 6-hydroxymethyl dihydropterin <=> AMP + H+ + 2-Amino-4-hydroxy-6-hydroxymethyl-7-8-dihydropteridinediphosphate
Dihydropteroate synthase (EC 2.5.1.15)
  genes: Si029695m, Si026336m, Si000970m
  ABEE + 2-Amino-4-hydroxy-6-hydroxymethyl-7-8-dihydropteridinediphosphate => PPi + Dihydropteroate
Dihydrofolate synthase (EC 6.3.2.12)
  genes: Si029390m
  ATP + L-Glutamate + Dihydropteroate <=> ADP + Phosphate + H+ + Dihydrofolate
Dihydrofolate reductase (EC 1.5.1.3)
  genes: Si029497m, Si026222m
  NADP + Tetrahydrofolate <=> NADPH + H+ + Dihydrofolate
Para-aminobenzoate synthase, amidotransferase component (EC 2.6.1.85)
  genes: Si005831m
  L-Glutamine + Chorismate <=> L-Glutamate + ADC
Para-aminobenzoate synthase, aminase component (EC 2.6.1.85)
  genes: Si005831m
  L-Glutamine + Chorismate <=> L-Glutamate + ADC
Folylpolyglutamate synthase (EC 6.3.2.17)
  genes: Si034828m, Si035045m
  ATP + L-Glutamate + Tetrahydrofolate <=> ADP + Phosphate + H+ + THF-L-glutamate
Methenyltetrahydrofolate cyclohydrolase (EC 3.5.4.9)
  genes: Si030127m, Si022846m, Si017559m
  H2O + 5-10-Methenyltetrahydrofolate <=> H+ + 10-Formyltetrahydrofolate
  H2O + CPD-5727 <=> FORMYL-THF-GLU-N
Formate--tetrahydrofolate ligase (EC 6.3.4.3)
  genes: Si029051m
  ATP + Formate + Tetrahydrofolate <=> ADP + Phosphate + 10-Formyltetrahydrofolate
  ADP + Phosphate + FORMYL-THF-GLU-N <=> ATP + Formate + THF-GLU-N
10-Formyltetrahydrofolate transport
  genes: Si039461m, Si034917m, Si029517m
  10-Formyltetrahydrofolate [inside] <=> 10-Formyltetrahydrofolate [outside]
Serine hydroxymethyltransferase (EC 2.1.2.1)
  genes: Si035240m, Si000781m, Si001011m, Si026132m, Si021684m
  H2O + Glycine + 5-10-Methylenetetrahydrofolate <=> L-Serine + Tetrahydrofolate
Tetrahydrofolate transport
  genes: Si039461m, Si034917m, Si029517m
  Tetrahydrofolate [inside] <=> Tetrahydrofolate [outside]
5,10-methenyltetrahydrofolate to 5-formyltetrahydrofolate hydrolase
  genes: Si035240m, Si000781m, Si001011m, Si026132m, Si021684m
  H2O + 5-10-Methenyltetrahydrofolate <=> H+ + 5-Formyltetrahydrofolate
5-Formyltetrahydrofolate transport
  genes: Si039461m, Si034917m, Si029517m
  5-Formyltetrahydrofolate [inside] <=> 5-Formyltetrahydrofolate [outside]
Aminodeoxychorismate lyase (EC 4.1.3.38)
  genes: Si002147m, Si017411m
  ADC => Pyruvate + H+ + ABEE
UDP-glucose:p-aminobenzoate glucosyltransferase
  genes: Si019285m, Si029769m, Si030415m, Si008226m, Si010049m, Si029756m, Si035385m, Si029697m, Si010556m, Si029755m
  UDP-glucose + ABEE <=> UDP + p-PAPA-Glc
5-Methylenetetrahydrofolate transport
  genes: Si039461m, Si034917m, Si029517m
  5-10-Methylenetetrahydrofolate [inside] <=> 5-10-Methylenetetrahydrofolate [outside]
5-Methyltetrahydrofolate transport
  genes: Si039461m, Si034917m, Si029517m
  5-Methyltetrahydrofolate [inside] <=> 5-Methyltetrahydrofolate [outside]
5-Methylenyltetrahydrofolate transport
  genes: Si039461m, Si034917m, Si029517m
  5-10-Methenyltetrahydrofolate [inside] <=> 5-10-Methenyltetrahydrofolate [outside]

PlantSEED subsystem: Folate biosynthesis.
Class: Cofactors
MetaCyc pathways covered: folate polyglutamylation; 6-hydroxymethyl-dihydropterin diphosphate biosynthesis I; 4-aminobenzoate biosynthesis